phylloquinol biosynthesis

Organism: Brassica rapa ssp. Pekinensis
Source: ChinesecabbageCyc enzyme list, placed on PMN pathways by enzyme name (computationally predicted pathway/genome database)

Identifier: PWY-5027
Synonyms: vitamin K1 biosynthesis; phylloquinone biosynthesis
Pathway class: Phylloquinol Biosynthesis; Vitamin Biosynthesis
Part of: superpathway of phylloquinol biosynthesis
Linked pathways: 1,4-dihydroxy-2-naphthoate -> 1,4-dihydroxy-2-naphthoate biosynthesis II (plants); chorismate -> chorismate biosynthesis I
Evidence in the reference record: computational

Summary (from the reference record of this pathway):
General background: Phylloquinone (vitamin K1, 2-methyl-3-phytyl-1,4-naphthoquinone) acts as the electron transfer cofactor A1 of photosystem I (PS I) in higher plants and cyanobacteria. In microbial organisms a very similar compound menaquinone (menaquinol-8 biosynthesis) plays an essential role in several anaerobic electron transport systems [PMID 8626063]. The chemical structure of menaquinone (vitamin K2) exhibits a partly unsaturated predominantly C-40 side chain whereas phylloquinone consists of a mostly saturated, C-20 phytyl side chain [PMID 15686525]. The biosynthesis of phylloquinone was studied in detail in the cyanobacteria Synechocystis sp. PCC 6803 and the genes encoding enzymes of this pathway were identified by comparison with genes encoding enzymes of the menaquinone biosynthetic pathway in Escherichia coli [PMID 8626063]. With the isolation and functional confirmation of the homolog genes in Synechocystis encoding for phytyl transferase, 1,4-dihydroxy-2-naphthoate synthase [PMID 10722690], 2-phytyl-1,4-naphthoquinone methyltransferase [PMID 11772039], SHCHC synthase and o-succinylbenzoic acid-CoA synthase most of the enzymatic steps of the phylloquinone bisoynthesis have been determined and proven to be highly identical with those in the menaquinone biosynthesis. The biosynthesis of certain components of the multienzyme complex PS I of cyanobacteria and plants such as phylloquinone have been found to follow analogous routes including corresponding enzymatic activities which reflects the function and phylogenetic origin of PS I in photosynthetic species. About the pathway: The enzymatic steps involved in the biosynthesis of phylloquinone in cyanobacteria and plants are almost identical to the biosynthetic route leading to the microbial complement menaquinone. However, it has been demonstrated in cell suspensions of Galium mollugo that the formation of the key intermediate 1,4-dihydroxy-2-naphtoate (DHNA) preferably occurs via 4-(2'-carboxyphenyl)-4-oxobutyryl CoA. The o-succinylbenzoate CoA ligase catalyzes the attachment of the CoA to the C1 of the side chain of o-succinylbenzoate (OSB), creating the "aliphatic" variant of o-succinylbenzoate-CoA instead of forming the "aromatic" isomer where the CoA ester is attached to the aromatic carboxyl group. The following reaction, the prenylation of DHNA is the discernible step between phylloquinone and menaquinone biosynthesis. The DHNA phytyltransferase catalyzes the attachment of a C-20 phytyl side chain leading to demethylphylloquinone [PMID 15686525], whereas the microbial DHNA octaprenyltransferase attaches a C-40 side chain forming demethylmenaquinone-8. It has been found that phylloquinone is not absolutely required for efficient electron transfer in PS I [PMID 10722690]. In Synechocystis sp. PCC 6803 benzoquinones such as plastoquinone-9, usually acting as secondary electron acceptor in PS II [PMID 11470786] [PMID 15681848] can efficiently replace phylloquinone in the A1-site of PS I as a one-electron cofactor. However, as shown in an Arabidopsis mutant the deficiency of phylloquinone causes distortions in the thylakoid structure of chloroplasts, may abolish PS I and affects the functionality of PS II [PMID 15686525].

Reaction steps:
1. 1,4-dihydroxy-2-naphthoate + an oxidized electron carrier => 2-carboxy-1,4-naphthoquinone + a reduced two electron carrier (RXN-17066)
   no enzyme is linked to this step in the database
2. 2-carboxy-1,4-naphthoquinone + phytyl diphosphate + H+ => demethylphylloquinone + diphosphate + CO2 (EC 2.5.1.130; RXN-7568)
   enzyme: 1,4-dihydroxy-2-naphthoate phytyltransferase, encoded by BRAA01G029180.3.5C
3. demethylphylloquinone + NADPH + H+ => demethylphylloquinol + NADP+ (EC 1.6.5.12; RXN-17007)
   enzyme: demethylphylloquinone dehydrogenase, encoded by BRAA10G030960.3.5C, BRAA02G009800.3.5C
4. S-adenosyl-L-methionine + demethylphylloquinol => phylloquinol + S-adenosyl-L-homocysteine + H+ (EC 2.1.1.329; RXN-7569)
   enzyme: demethylphylloquinol methyltransferase, encoded by BRAA08G027060.3.5C

Genes (4): BRAA01G029180.3.5C, BRAA10G030960.3.5C, BRAA02G009800.3.5C, BRAA08G027060.3.5C
